Organism: Caballeronia arationis. Proteins placed by automatic annotation (unreviewed entries).

Sub-pathway: protein N(6)-(lipoyl)lysine from octanoyl-[acyl-carrier-protein]
Step 1 of 2: lipoyl(octanoyl) transferase (EC 2.3.1.181). Genes: lipB (SAMN05446927_6190, A0A7Z7N631)
  octanoyl-[ACP] + L-lysyl-[protein] = N(6)-octanoyl-L-lysyl-[protein] + holo-[ACP] + H(+) [RHEA:17665]
Step 2 of 2: lipoyl synthase (EC 2.8.1.8). Genes: lipA (SAMN05446927_6189, A0A7Z7N642)
  [[Fe-S] cluster scaffold protein carrying a second [4Fe-4S](2+) cluster] + N(6)-octanoyl-L-lysyl-[protein] + 2 oxidized [2Fe-2S]-[ferredoxin] + 2 S-adenosyl-L-methionine + 4 H(+) = [[Fe-S] cluster scaffold protein] + N(6)-[(R)-dihydrolipoyl]-L-lysyl-[protein] + 4 Fe(3+) + 2 hydrogen sulfide + 2 5'-deoxyadenosine + 2 L-methionine + 2 reduced [2Fe-2S]-[ferredoxin] [RHEA:16585]

Pathway: protein lipoylation via endogenous pathway (protein modification) in Caballeronia arationis.
